Organism: Streptomyces scabichelini. Proteins placed by automatic annotation (unreviewed entries).

Other members. Genes: G5C60_19945 (A0A6G4V7J1)

Pathway: L-arabinan degradation (glycan metabolism) in Streptomyces scabichelini.
